L-serine biosynthesis in Nothoprocta pentlandii

Class: Amino-acid biosynthesis. Proteins placed by automatic annotation (unreviewed entries).

Sub-pathway: L-serine from 3-phospho-D-glycerate
Step 2 of 3: phosphoserine transaminase (EC 2.6.1.52). Genes: Psat1 (NOTPEN_R04076, A0A7K7A4Q8)
  O-phospho-L-serine + 2-oxoglutarate = 3-phosphooxypyruvate + L-glutamate [RHEA:14329]
Step 3 of 3: phosphoserine phosphatase (EC 3.1.3.3). Genes: Psph (NOTPEN_R12667, A0A7K6ZTJ5)
  O-phospho-D-serine + H2O = D-serine + phosphate [RHEA:24873]
  O-phospho-L-serine + H2O = L-serine + phosphate [RHEA:21208]
